Disease: hypomyelinating leukodystrophy 15
Species: Mus musculus
Database: Rat Genome Database disease ontology annotations
Description: A hypomyelinating leukodystrophy characterized by onset of motor and cognitive impairment of variable severity in the first or second decade of life that has material basis in homozygous or compound heterozygous mutation in the EPRS1 gene on chromosome 1q41.
Identifier: DOID:0070398
Synonyms: EPRS1-RELATED CONDITION; HLD15
Parent terms: is a autosomal recessive disease; is a hypomyelinating leukodystrophy
Evidence codes: ISO sequence orthology

Genes annotated directly (1):
- Eprs1 (glutamyl-prolyl-tRNA synthetase 1): ISO from OMIM; ISO from ClinVar PMID:17576681
